MapMan bin: Secondary metabolism > phenolics > flavonoid biosynthesis > isoflavonoids > isoflavone synthase
Species: Dioscorea dumetorum
Database: MapMan bin assignment (PLAZA 5.0)
Identifier: 9.2.2.9.1
Parent bin: Secondary metabolism > phenolics > flavonoid biosynthesis > isoflavonoids

Genes assigned to this bin (4):
DDU014G0026, DDU014G0030, DDU047G0013, DDU047G0029
